Organism: Nocardia wallacei. Proteins placed by automatic annotation (unreviewed entries).

Other members. Genes: pafA (NWFMUON74_32200, A0A7G1KK14)

Pathway: protein pupylation (protein modification) in Nocardia wallacei.
